# SMPDL3A
Organism: Homo sapiens
Evidence: text mining, prediction, high-throughput screens or automatic expansion of pathway diagrams; not curated as such by hand
Identifier: Q92484
Protein name: Cyclic GMP-AMP phosphodiesterase SMPDL3A

Text-mined or predicted regulation:
- Transcription factors without a cited paper, each regulates transcription of SMPDL3A: CEBPA, CTCF, E2F1, FOXA1, FOXP1, GATA3, MITF, STAT1, TFAP2C [PAZAR, DoRothEA confidence D]; ETV4, HHEX, KMT2A, NR1H3 [ReMap, DoRothEA confidence D]; HNF4A [ENCODE-proximal, PAZAR, DoRothEA confidence D]